Glycerolipid metabolism in unclassified Phascolarctobacterium (metagenomic species pangenome msp_2015)
Subsystem of Gut microbiome atlas model msp_2015, a genome-scale metabolic model of unclassified Phascolarctobacterium (metagenomic species pangenome msp_2015). It holds 9 reactions.
The model file names no subsystems; reactions are grouped by the subsystem or pathway that their identifiers have in BiGG, VMH, KEGG or MetaCyc, so a group may be only a fragment of its pathway.

1. ATP:glycerol 3-phosphotransferase (rxn00615), EC 2.7.1.30
   ATP + Glycerol => ADP + Glycerol-3-phosphate  (cytosol)

2. acyl-CoA:sn-glycerol-3-phosphate 1-O-acyltransferase (rxn05901), EC 2.3.1.15
   Glycerol-3-phosphate + Acyl-CoA => CoA + 1-Acyl-sn-glycerol 3-phosphate  (cytosol)

3. 1-acylglycerol-3-phosphate O-acyltransferase (rxn06140), EC 2.3.1.51
   1-Acyl-sn-glycerol 3-phosphate + Acyl-CoA => CoA + 1,2-diacyl-sn-glycerol 3-phosphate  (cytosol)

4. ATP:glycerone phosphotransferase (rxn00744), EC 2.7.1.29
   ATP + Glycerone => ADP + Glycerone-phosphate  (cytosol)

5. Digalactosyl-diacylglycerol galactohydrolase (rxn11609), EC 3.2.1.22
   H2O + DGDG => Galactose + MGDG  (cytosol)

6. 1,2-Diacyl-sn-glycerol acylhydrolase (rxn06217), EC 3.1.1.3, 3.1.1.79
   H2O + 1,2-Diacyl-sn-glycerol => Carboxylic acid + H+ + Glyceride  (cytosol)

7. UDPglucose:1,2-diacylglycerol 3-D-glucosyltransferase (rxn06219), EC 2.4.1.157
   UDP-glucose + 1,2-Diacyl-sn-glycerol <=> UDP + Glcbeta1->3acyl2Gro  (cytosol)

8. Diglucosyl diacylglycerol synthase (rxn06671), EC 2.4.1.-
   UDP-glucose + Glcbeta1->3acyl2Gro <=> UDP + Diglucosyl-diacylglycerol  (cytosol)

9. Phosphatidylglycerol:membrane-derived-oligosaccharide-D-glucose (rxn06850), EC 2.7.8.20
   Phosphatidylglycerol + Diglucosyl-diacylglycerol <=> 1,2-Diacyl-sn-glycerol + Glycerophosphoglycoglycerolipid  (cytosol)